A KEGG organism pathway
Organism: Lachnospiraceae bacterium KM106-2 (Prokaryotes > Bacteria > Clostridia > unclassified Lachnospiraceae)
Derived from the reference map by orthology, which does not show that the pathway is active here.

Reaction sequence 1 (genes listed for only part of it):
Step 1: Pyruvate => (R)-2-Methylmalate. Reaction R07399. No gene is listed for this step.
Step 2: (R)-2-Methylmalate <=> 2-Methylmaleate. (R)-2-Methylmalate <=> 2-Methylmaleate + H2O (R03896, EC 4.2.1.35). Catalysed by 3-isopropylmalate/(R)-2-methylmalate dehydratase large subunit: lbkm_2685; 3-isopropylmalate/(R)-2-methylmalate dehydratase small subunit: lbkm_2684.
Step 3: 2-Methylmaleate <=> D-erythro-3-Methylmalate. 2-Methylmaleate + H2O <=> D-erythro-3-Methylmalate (R03898, EC 4.2.1.35). Catalysed by 3-isopropylmalate/(R)-2-methylmalate dehydratase large subunit: lbkm_2685; 3-isopropylmalate/(R)-2-methylmalate dehydratase small subunit: lbkm_2684.
Step 4: D-erythro-3-Methylmalate <=> 2-Oxobutanoate. 2-Oxobutanoate + CO2 + NADH + H+ <=> D-erythro-3-Methylmalate + NAD+ (R00994, EC 1.1.1.85). Catalysed by 3-isopropylmalate dehydrogenase: lbkm_2682.

Further reactions:
- Pyruvate => (S)-2-Acetolactate. (S)-2-Acetolactate + CO2 <=> 2 Pyruvate (R00226, EC 2.2.1.6). Catalysed by acetolactate synthase I/II/III large subunit: lbkm_1618, lbkm_2680; acetolactate synthase I/III small subunit: lbkm_1617, lbkm_2703.

Name of this pathway: C5-Branched dibasic acid metabolism - Lachnospiraceae bacterium KM106-2
KEGG pathway lbx00660
Class: Metabolism > Carbohydrate metabolism
